# Protein modification > phosphorylation > TKL protein kinase superfamily > protein kinase (C-Lectin)

Organism: Beta vulgaris subsp. vulgaris
Source: MapMan bin assignment (MapMan store resource 534)

Genes assigned to this bin (1):
- bv1_012420_dchi

Identifier: 18.4.1.27
Parent bin: Protein modification > phosphorylation > TKL protein kinase superfamily
